EMBL GEMs Amorphus coralli DSM 19760: Cysteine Metabolism
Organism: Amorphus coralli DSM 19760
9 reactions and 21 genes.
The model file names no subsystems; reactions are grouped by the subsystem or pathway that their identifiers have in BiGG, VMH, KEGG or MetaCyc, so a group may be only a fragment of its pathway.

reaction | equation | compartment | EC | gene rule | PMID
AMPTASECG: Alanyl aminopeptidase (cys-gly) | Cys-Gly + H2O => L-Cysteine + Glycine | cytosol | 3.4.13.18 | WP_018701224.1 or WP_026318750.1 or WP_083923409.1 | -
CYSDS: Cysteine Desulfhydrase | L-Cysteine + H2O => Hydrogen sulfide + Ammonium + Pyruvate | cytosol | 4.4.1.8 | WP_018698299.1 or WP_018701159.1 | -
CYSS: Cysteine synthase | O-Acetyl-L-serine + Hydrogen sulfide => Acetate + L-Cysteine + H+ | cytosol | 2.5.1.65 | WP_018697734.1 or WP_018698291.1 | -
SADT2: Sulfate adenyltransferase | ATP + GTP + H2O + Sulfate => Adenosine 5'-phosphosulfate + GDP + Phosphate + Diphosphate | cytosol | 2.7.7.4 | WP_018700161.1 or (WP_018698193.1 and WP_018701372.1) or (WP_018700763.1 and WP_018701372.1) | -
ADSK: Adenylyl-sulfate kinase | Adenosine 5'-phosphosulfate + ATP => ADP + H+ + 3'-Phosphoadenylyl sulfate | cytosol | 2.7.1.25 | WP_083923543.1 | -
PAPSR: Phosphoadenylyl-sulfate reductase (thioredoxin) | 3'-Phosphoadenylyl sulfate + Reduced thioredoxin => 2 H+ + Adenosine 3',5'-bisphosphate + Sulfite + Oxidized thioredoxin | cytosol | 1.8.4.8 | WP_018700038.1 or WP_018700477.1 | -
BPNT: 3',5'-bisphosphate nucleotidase | H2O + Adenosine 3',5'-bisphosphate => AMP + Phosphate | cytosol | 3.1.3.7 | WP_018698339.1 or WP_018699948.1 or WP_018700437.1 | -
PAPSR2: Phosphoadenylyl-sulfate reductase (glutaredoxin) | Glutaredoxin (reduced) + 3'-Phosphoadenylyl sulfate => Glutaredoxin (oxidized) + 2 H+ + Adenosine 3',5'-bisphosphate + Sulfite | cytosol | 1.8.4.8 | WP_018699028.1 or WP_018701212.1 | -
SERAT: Serine O-acetyltransferase | Acetyl-CoA + L-Serine <=> O-Acetyl-L-serine + CoA | cytosol | 2.3.1.30 | WP_018698094.1 or WP_018699847.1 | -